# Oxidative phosphorylation - Gordonia bronchialis
KEGG pathway gbr00190
Organism: Gordonia bronchialis (Prokaryotes > Bacteria > Actinomycetota > Gordonia)
Projected from a reference pathway through KEGG orthologs, so not all of it need apply to this organism.
Class: Metabolism > Energy metabolism

## Reactions
- Succinate + Quinone => Fumarate + Hydroquinone. Quinone + Succinate <=> Hydroquinone + Fumarate (R02164, EC 1.3.5.1). Catalysed by succinate dehydrogenase flavoprotein subunit: Gbro_1776; succinate dehydrogenase iron-sulfur subunit: Gbro_1775; succinate dehydrogenase cytochrome b subunit: Gbro_1778; succinate dehydrogenase membrane anchor subunit: Gbro_1777.
- Ubiquinone + NADH + H+ => Ubiquinol + NAD+. Ubiquinone + NADH + H+ + 4 H+ <=> Ubiquinol + NAD+ + 4 H+ (R11945, EC 7.1.1.2). Catalysed by NADH-quinone oxidoreductase subunit A: Gbro_0401; NADH-quinone oxidoreductase subunit B: Gbro_0400; NADH-quinone oxidoreductase subunit C: Gbro_0399; NADH-quinone oxidoreductase subunit D: Gbro_0398; NADH-quinone oxidoreductase subunit F: Gbro_0397; NADH-quinone oxidoreductase subunit G: Gbro_0396; NADH-quinone oxidoreductase subunit H: Gbro_0395; NADH-quinone oxidoreductase subunit I: Gbro_0394; NADH-quinone oxidoreductase subunit J: Gbro_0393; NADH-quinone oxidoreductase subunit K: Gbro_0392; NADH-quinone oxidoreductase subunit L: Gbro_0391; NADH-quinone oxidoreductase subunit M: Gbro_0390; NADH-quinone oxidoreductase subunit N: Gbro_0389.

## Other genes on the map
- Gbro_2390: FAD-dependent pyridine nucleotide-disulphide oxidoreductase [K03885; EC 1.6.5.9]
- Gbro_2750: NADH dehydrogenase (ubiquinone) [K03885; EC 1.6.5.9]
- Gbro_3006: FAD-dependent pyridine nucleotide-disulphide oxidoreductase [K03885; EC 1.6.5.9]
- Gbro_4602: FAD-dependent pyridine nucleotide-disulphide oxidoreductase [K03885; EC 1.6.5.9]
- Gbro_3057: Rieske (2Fe-2S) iron-sulphur domain protein [K03890; EC 7.1.1.8]
- Gbro_3058: Cytochrome b/b6 domain protein [K03891; EC 7.1.1.8]
- Gbro_3617: Cytochrome b/b6 domain protein [K03891; EC 7.1.1.8]
- Gbro_3056: cytochrome c class I [K03889; EC 7.1.1.8]
- Gbro_2375: protoheme IX farnesyltransferase [K02257; EC 2.5.1.141]
- Gbro_3060: Cytochrome-c oxidase [K27109; EC 7.1.1.9]
- Gbro_3055: Cytochrome-c oxidase [K02276; EC 7.1.1.9]
- Gbro_2622: cytochrome c oxidase, subunit I [K02274; EC 7.1.1.9]
- Gbro_3281: cytochrome c oxidase, subunit I [K02274; EC 7.1.1.9]
- Gbro_3061: cytochrome c oxidase subunit II [K02275; EC 7.1.1.9]
- Gbro_2378: cytochrome oxidase assembly [K02259; EC 1.17.99.9]
- Gbro_0954: cytochrome bd ubiquinol oxidase subunit I [K00425; EC 7.1.1.7]
- Gbro_0955: cytochrome d ubiquinol oxidase, subunit II [K00426; EC 7.1.1.7]
- Gbro_1919: ATP synthase F1, alpha subunit [K02111; EC 7.1.2.2, 7.2.2.1]
- Gbro_1921: ATP synthase F1, beta subunit [K02112; EC 7.1.2.2, 7.2.2.1]
- Gbro_1920: ATP synthase F1, gamma subunit [K02115]
- Gbro_1918: ATP synthase F1, delta subunit [K02109, K02113]
- Gbro_1922: ATP synthase F1, epsilon subunit [K02114]
- Gbro_1915: ATP synthase F0, A subunit [K02108]
- Gbro_1917: H+transporting two-sector ATPase B/B' subunit [K02109]
- Gbro_1916: ATP synthase F0, C subunit [K02110]
- Gbro_4023: Inorganic diphosphatase [K01507; EC 3.6.1.1]
- Gbro_3211: Polyphosphate kinase [K00937; EC 2.7.4.1]
- Gbro_0730: protein of unknown function DUF344 [K22468; EC 2.7.4.34]
- Gbro_2784: protein of unknown function DUF344 [K22468; EC 2.7.4.34]

## Modules complete in this genome
- Succinate dehydrogenase, prokaryotes (M00149)
- Cytochrome bc1 complex respiratory unit (M00151)
- Cytochrome c oxidase, prokaryotes (M00155)
- F-type ATPase, prokaryotes and chloroplasts (M00157)
